Protein ubiquitination in Aspergillus rambellii

Class: Protein modification. Proteins placed by automatic annotation (unreviewed entries).

Other members. Genes: ARAM_003567 (A0A0F8U378), ARAM_000346 (A0A0F8UMG3), ARAM_001274 (A0A0F8UP52), ARAM_003149 (A0A0F8V2D8), ARAM_000976 (A0A0F8V365), ARAM_001025 (A0A0F8V3Z9), ARAM_003020 (A0A0F8V620), ARAM_000443 (A0A0F8V6G6), ARAM_001395 (A0A0F8V865), ARAM_000282 (A0A0F8VU10), ARAM_002501 (A0A0F8WX30), ARAM_003465 (A0A0F8XBC6), ARAM_007308 (A0A0F8XF24), ARAM_000353 (A0A0F8XTE6)
